A KEGG organism pathway
Organism: Aristaeella hokkaidonensis (Prokaryotes > Bacteria > Clostridia > Aristaeella)
Genes are placed on KEGG's reference pathway by orthology. The organism may not use every step.
Only part of this genome's gene assignments is listed here.

[Reactions]
* (R)-2-Methylmalate <=> 2-Methylmaleate. (R)-2-Methylmalate <=> 2-Methylmaleate + H2O (R03896, EC 4.2.1.35). Catalysed by 3-isopropylmalate/(R)-2-methylmalate dehydratase large subunit: JYE49_11635.
* 2-Methylmaleate <=> D-erythro-3-Methylmalate. 2-Methylmaleate + H2O <=> D-erythro-3-Methylmalate (R03898, EC 4.2.1.35). Catalysed by 3-isopropylmalate/(R)-2-methylmalate dehydratase large subunit: JYE49_11635.
* Pyruvate => (S)-2-Acetolactate. (S)-2-Acetolactate + CO2 <=> 2 Pyruvate (R00226, EC 2.2.1.6). Catalysed by acetolactate synthase I/II/III large subunit: JYE49_00775.

Name of this pathway: C5-Branched dibasic acid metabolism - Aristaeella hokkaidonensis
KEGG pathway ahc00660
Class: Metabolism > Carbohydrate metabolism
